A KEGG organism pathway
Organism: Diabrotica virgifera virgifera (western corn rootworm) (Eukaryotes > Animals > Insects > Coleoptera)
Genes are placed on KEGG's reference pathway by orthology. The organism may not use every step.

Genes:
  Snm1 (114326178): protein artemis [K10887; EC 3.1.-.-]
  114324552: DNA-dependent protein kinase catalytic subunit [K06642; EC 2.7.11.1]
  DNAlig4 (114347162): DNA ligase 4 [K10777; EC 6.5.1.1]
  126889454: DNA repair protein XRCC4-like [K10886]
  114338423: DNA repair protein RAD50 [K10866; EC 3.6.-.-]
  126886014: DNA repair protein RAD50-like [K10866; EC 3.6.-.-]
  126886017: DNA repair protein RAD50-like [K10866; EC 3.6.-.-]
  mre11 (114338165): double-strand break repair protein MRE11 [K10865]
  Fen1 (114333631): flap endonuclease 1 isoform X1 [K04799; EC 3.1.-.-]

The pathway described above: Non-homologous end-joining - Diabrotica virgifera virgifera (western corn rootworm)
KEGG pathway dvv03450
Class: Genetic Information Processing > Replication and repair
